Glycolysis in Nitrosospira multiformis ATCC 25196

Genome GCF_000196355.1 (Betaproteobacteria); 12 of 18 orthologous groups present.

- Glk, Glucokinase (COG0837; EC 2.7.1.2): NMUL_RS09810 (WP_011381187.1, 334 aa)
- Pgi, Glucose-6-phosphate isomerase (COG0166; EC 5.3.1.9): NMUL_RS02450 (WP_011379831.1, 546 aa)
- PfkA, 6-phosphofructokinase, ATP- or PPi-dependent (COG0205; EC 2.7.1.11;EC 2.7.1.90): NMUL_RS03910 (WP_011380097.1, 419 aa)
- RbsK, 6-phosphofructokinase, ribokinase family (COG0524; EC 2.7.1.11): NMUL_RS01090 (WP_011379571.1, 311 aa), NMUL_RS11840 (WP_238529814.1, 304 aa)
- Fba, Fructose bisphosphate aldolase, class II (COG0191; EC 4.1.2.13): NMUL_RS02020 (WP_011379746.1, 354 aa)
- Fba1, Fructose bisphosphate aldolase, class I (COG3588; EC 4.1.2.13): NMUL_RS08185 (WP_011380893.1, 340 aa)
- TpiA, Triosephosphate isomerase (COG0149; EC 5.3.1.1): NMUL_RS05725 (WP_041352896.1, 251 aa)
- GapA, Glyceraldehyde-3-phosphate dehydrogenase (COG0057; EC 1.2.1.12): NMUL_RS02035 (WP_011379749.1, 333 aa)
- Pgk, 3-phosphoglycerate kinase (COG0126; EC 2.7.2.3): NMUL_RS02030 (WP_011379748.1, 395 aa)
- GpmA, Phosphoglycerate mutase, BPG-dependent (COG0588; EC 5.4.2.11): NMUL_RS02215 (WP_011379784.1, 237 aa), NMUL_RS05890 (WP_011380465.1, 251 aa)
- Eno, Enolase (COG0148; EC 4.2.1.11): NMUL_RS06445 (WP_011380572.1, 427 aa)
- PykF, Pyruvate kinase (COG0469; EC 2.7.1.40): NMUL_RS02025 (WP_011379747.1, 484 aa), NMUL_RS07915 (WP_011380841.1, 368 aa), NMUL_RS16330 (WP_011380840.1, 107 aa)
Not found in this genome: Hxk (COG5026), OxdD (COG2140), Pfk2 (COG4809), FbaB (COG1830), GpmI (COG0696), ApgM (COG3635)
